Protein lipoylation via endogenous pathway in Mycobacterium shimoidei

Class: Protein modification. Proteins placed by automatic annotation (unreviewed entries).

Sub-pathway: protein N(6)-(lipoyl)lysine from octanoyl-[acyl-carrier-protein]
Step 1 of 2: lipoyl(octanoyl) transferase (EC 2.3.1.181). Genes: lipB (MSP7336_03100, A0A375Z167)
  octanoyl-[ACP] + L-lysyl-[protein] = N(6)-octanoyl-L-lysyl-[protein] + holo-[ACP] + H(+) [RHEA:17665]
Step 2 of 2: lipoyl synthase (EC 2.8.1.8). Genes: lipA (MSP7336_03099, A0A1E3TFG4)
  [[Fe-S] cluster scaffold protein carrying a second [4Fe-4S](2+) cluster] + N(6)-octanoyl-L-lysyl-[protein] + 2 oxidized [2Fe-2S]-[ferredoxin] + 2 S-adenosyl-L-methionine + 4 H(+) = [[Fe-S] cluster scaffold protein] + N(6)-[(R)-dihydrolipoyl]-L-lysyl-[protein] + 4 Fe(3+) + 2 hydrogen sulfide + 2 5'-deoxyadenosine + 2 L-methionine + 2 reduced [2Fe-2S]-[ferredoxin] [RHEA:16585]
